MapMan bin: Vesicle trafficking > endocytic trafficking > ESCRT-mediated sorting > ESCRT-III complex
Species: Amborella trichopoda
Database: MapMan bin assignment (PLAZA 5.0)
Identifier: 22.4.1.3
Parent bin: Vesicle trafficking > endocytic trafficking > ESCRT-mediated sorting
Child terms with annotated genes: Vesicle trafficking > endocytic trafficking > ESCRT-mediated sorting > ESCRT-III complex > component VPS20 (1); Vesicle trafficking > endocytic trafficking > ESCRT-mediated sorting > ESCRT-III complex > component VPS32/SNF7 (3); Vesicle trafficking > endocytic trafficking > ESCRT-mediated sorting > ESCRT-III complex > component VPS2/CHMP2 (2); Vesicle trafficking > endocytic trafficking > ESCRT-mediated sorting > ESCRT-III complex > component VPS24 (1); Vesicle trafficking > endocytic trafficking > ESCRT-mediated sorting > ESCRT-III complex > associated component VPS46/CHMP1 (3); Vesicle trafficking > endocytic trafficking > ESCRT-mediated sorting > ESCRT-III complex > associated component VPS60 (2); Vesicle trafficking > endocytic trafficking > ESCRT-mediated sorting > ESCRT-III complex > associated component FREE1 (1); Vesicle trafficking > endocytic trafficking > ESCRT-mediated sorting > ESCRT-III complex > regulatory component PROS (1)

Vesicle trafficking > endocytic trafficking > ESCRT-mediated sorting > ESCRT-III complex > component VPS20 (1):
- ATR0706G129

Vesicle trafficking > endocytic trafficking > ESCRT-mediated sorting > ESCRT-III complex > component VPS32/SNF7 (3):
- ATR0057G133
- ATR1127G038
- ATR0705G112

Vesicle trafficking > endocytic trafficking > ESCRT-mediated sorting > ESCRT-III complex > component VPS2/CHMP2 (2):
ATR0559G333 ATR1098G075

Vesicle trafficking > endocytic trafficking > ESCRT-mediated sorting > ESCRT-III complex > component VPS24 (1):
ATR0723G021

Vesicle trafficking > endocytic trafficking > ESCRT-mediated sorting > ESCRT-III complex > associated component VPS46/CHMP1 (3):
- ATR0584G186
- ATR0789G029
- ATR0827G188

Vesicle trafficking > endocytic trafficking > ESCRT-mediated sorting > ESCRT-III complex > associated component VPS60 (2):
- ATR0037G030
- ATR0772G188

Vesicle trafficking > endocytic trafficking > ESCRT-mediated sorting > ESCRT-III complex > associated component FREE1 (1):
- ATR1155G038

Vesicle trafficking > endocytic trafficking > ESCRT-mediated sorting > ESCRT-III complex > regulatory component PROS (1):
- ATR0661G030
